XMP biosynthesis via salvage pathway in Floccifex porci

Class: Purine metabolism. Proteins placed by automatic annotation (unreviewed entries).

Sub-pathway: XMP from xanthine
Step 1 of 1: xanthine phosphoribosyltransferase (EC 2.4.2.22). Genes: xpt (FYJ50_05260, A0A7X2N2X7)
  XMP + diphosphate = xanthine + 5-phospho-alpha-D-ribose 1-diphosphate [RHEA:10800]
